Organism: Triticum aestivum
Source: PlantRegMap (part 2 of 2)

Genes with the motif in their promoter, continued:
Traes_4AL_0F159A54B, Traes_4AL_10A580305, Traes_4AL_127B0527D, Traes_4AL_148233785, Traes_4AL_17EF01185, Traes_4AL_1CA75B177, Traes_4AL_1D16F2AC3, Traes_4AL_2D42DAE24, Traes_4AL_36FAF99DE1, Traes_4AL_3C1D2E181, Traes_4AL_3FB46969C, Traes_4AL_43C067DBB, Traes_4AL_497775E8F, Traes_4AL_4CF47B591, Traes_4AL_4D0EE1369, Traes_4AL_50F8115BB, Traes_4AL_54244341E, Traes_4AL_5659286D11, Traes_4AL_723E53212, Traes_4AL_74A0F59A6, Traes_4AL_7F459AF83, Traes_4AL_861E8DBD8, Traes_4AL_8C4927CF5, Traes_4AL_8D08D8BFF, Traes_4AL_8D0B3F9BC,
Traes_4AL_8F06231E9, Traes_4AL_95300E9E5, Traes_4AL_9B18E4EAA, Traes_4AL_9C7A34EE9, Traes_4AL_9EB4AC391, Traes_4AL_9FBB8D86B, Traes_4AL_A1BEA87AB, Traes_4AL_A47C2A0A3, Traes_4AL_B21763AAA, Traes_4AL_B60EC344E, Traes_4AL_C3BFBE714, Traes_4AL_CA650B221, Traes_4AL_CAE86948E, Traes_4AL_D40401077, Traes_4AL_D9F082CFF, Traes_4AL_DF4470AD8, Traes_4AL_DF50540B4, Traes_4AL_E78C22264, Traes_4AL_EEB8BBB6B, Traes_4AL_F415BFF34, Traes_4AL_F649B2C34, Traes_4AL_F6A43DB43, Traes_4AL_FC5D66106, Traes_4AL_FCF107EEE, Traes_4AL_FDC79B0B5,
Traes_4AS_01B60D73C, Traes_4AS_0D1F36AD0, Traes_4AS_12D136E9D, Traes_4AS_148233785, Traes_4AS_14B87C3AE, Traes_4AS_1A305B13B, Traes_4AS_1BAEFB434, Traes_4AS_2B351DA61, Traes_4AS_2BF0FAB75, Traes_4AS_4C193E9D9, Traes_4AS_54DE4BD86, Traes_4AS_5828A4E4D, Traes_4AS_623928DB3, Traes_4AS_79E40543F, Traes_4AS_8F7A18F99, Traes_4AS_9B989FE08, Traes_4AS_9C1CB8D5A, Traes_4AS_9FBB8D86B, Traes_4AS_ABE7CBE39, Traes_4AS_BDB3B8DA7, Traes_4AS_C35976BC0, Traes_4AS_DC7D18A75, Traes_4AS_DEC7FFB32, Traes_4AS_DFCF6A7CB, Traes_4AS_ED397786C,
Traes_4AS_EEB8BBB6B, Traes_4AS_FFF556D41, Traes_4BL_09E3B1683, Traes_4BL_0D1F36AD0, Traes_4BL_11DA44378, Traes_4BL_148233785, Traes_4BL_17E2E4298, Traes_4BL_188A551F7, Traes_4BL_28D1B8338, Traes_4BL_291AB24E3, Traes_4BL_317F1D8A8, Traes_4BL_4791DCD20, Traes_4BL_662A9D4FE1, Traes_4BL_6C637FA75, Traes_4BL_6EDFA2CEE, Traes_4BL_7741D3F9A, Traes_4BL_78CC02DD7, Traes_4BL_810660334, Traes_4BL_833C78FD1, Traes_4BL_8F2D39ABB, Traes_4BL_9373B8CC8, Traes_4BL_94FC6FE9E, Traes_4BL_9886073D5, Traes_4BL_9CB9E3F96, Traes_4BL_A2081ED30,
Traes_4BL_AAB0C20F1, Traes_4BL_BE65A0C40, Traes_4BL_C7D901639, Traes_4BL_C8252F349, Traes_4BL_D01E3A8D7, Traes_4BL_D36FE86DE, Traes_4BL_D5099E761, Traes_4BL_DCA190FF2, Traes_4BL_DD7569D22, Traes_4BL_E12FA6C4D, Traes_4BL_E3029DC13, Traes_4BL_E7D3CCD49, Traes_4BL_EEB8BBB6B, Traes_4BL_F7AFF4D6C, Traes_4BL_F8586F807, Traes_4BL_F8586F8071, Traes_4BL_F98F8DAB2, Traes_4BS_03AEDC8FF, Traes_4BS_0670DBC88, Traes_4BS_0EDFD79E2, Traes_4BS_180FFCDDF, Traes_4BS_1B7C87414, Traes_4BS_23B0029CF, Traes_4BS_310354823, Traes_4BS_374B26BFE,
Traes_4BS_3F9E5A44F, Traes_4BS_416F52524, Traes_4BS_5D9291539, Traes_4BS_6A4AC84DB, Traes_4BS_6F67C3888, Traes_4BS_7111CD972, Traes_4BS_7111CD9721, Traes_4BS_7579785B4, Traes_4BS_7E72F4AB2, Traes_4BS_8C20E76AA, Traes_4BS_A0F08C214, Traes_4BS_A44878884, Traes_4BS_C25BFF29A, Traes_4BS_C82DE1601, Traes_4BS_DB47471FB, Traes_4BS_DBD0417B2, Traes_4BS_E06645A2D, Traes_4BS_E178DC73C, Traes_4BS_EEB8BBB6B, Traes_4BS_F1286AA78, Traes_4BS_F2256B2D3, Traes_4BS_F381E8E09, Traes_4BS_F8C30B1DD, Traes_4BS_F9D3F368C, Traes_4DL_003D33B3C,
Traes_4DL_0A4481BE1, Traes_4DL_0AB8B32BF, Traes_4DL_0C2FA4088, Traes_4DL_0D1F36AD0, Traes_4DL_102136B1E, Traes_4DL_148233785, Traes_4DL_18057094B, Traes_4DL_20B81B9E9, Traes_4DL_22AAB8305, Traes_4DL_2622B9692, Traes_4DL_4D17374ED, Traes_4DL_4F6999EEB, Traes_4DL_507255E33, Traes_4DL_5138702FD, Traes_4DL_5C635C96A, Traes_4DL_623532BDA, Traes_4DL_6EACF82AE, Traes_4DL_731AD4EBA, Traes_4DL_7445EA454, Traes_4DL_75F01F0D8, Traes_4DL_777D39DE0, Traes_4DL_7B2DDE265, Traes_4DL_9F1D382C6, Traes_4DL_B0FCB1AA2, Traes_4DL_B1B379CB5,
Traes_4DL_B4FCBCF78, Traes_4DL_C10103F99, Traes_4DL_D59A14F51, Traes_4DL_DC562E85F, Traes_4DL_ED8E18077, Traes_4DL_EEB8BBB6B, Traes_4DL_FA5E12311, Traes_4DS_0741313D4, Traes_4DS_0CBD98A32, Traes_4DS_12FDFA9F8, Traes_4DS_148233785, Traes_4DS_25B60FDAA, Traes_4DS_4500DBC7C, Traes_4DS_4CE24DF40, Traes_4DS_5BBCE1A2A, Traes_4DS_6753C172F, Traes_4DS_6D27A2331, Traes_4DS_8B71AA2E2, Traes_4DS_A16C2DB5A, Traes_4DS_AFCEDDE67, Traes_4DS_B8A5D78BD, Traes_4DS_BF39ED107, Traes_4DS_C22A101FE, Traes_4DS_D6FC577AE, Traes_4DS_DA9D690DF,
Traes_4DS_DB674AE37, Traes_4DS_DF9AF9650, Traes_4DS_E1180A6E5, Traes_4DS_E4D772840, Traes_4DS_F74D72DF1, Traes_5AL_0111F1298, Traes_5AL_076889384, Traes_5AL_0D1F36AD0, Traes_5AL_0E77E9A91, Traes_5AL_148233785, Traes_5AL_14FA12A27, Traes_5AL_25420400E, Traes_5AL_257CDFAFA, Traes_5AL_2A429B70E, Traes_5AL_31B0A489E, Traes_5AL_31EE659CE, Traes_5AL_343BFDD0D, Traes_5AL_3F575A9C1, Traes_5AL_4B902875D, Traes_5AL_53530EC32, Traes_5AL_570E585B9, Traes_5AL_64C39D875, Traes_5AL_676311BE8, Traes_5AL_67C6B0F48, Traes_5AL_6C096F6E1,
Traes_5AL_727C588D0, Traes_5AL_7837BC391, Traes_5AL_79D848B46, Traes_5AL_8601FE131, Traes_5AL_8DB66CAF8, Traes_5AL_8E0580D01, Traes_5AL_BB0405CD3, Traes_5AL_C7EAE22CC, Traes_5AL_CA3BDA28B, Traes_5AL_CA99F1535, Traes_5AL_D598C9177, Traes_5AL_D7A7FF9CA, Traes_5AL_D92EBA7A0, Traes_5AL_E3C8F64F5, Traes_5AL_E4FC5827C, Traes_5AL_EEB8BBB6B, Traes_5AL_F18B59016, Traes_5AL_F4785D480, Traes_5AL_F7E6EB5BF, Traes_5AS_023015CE9, Traes_5AS_0D1F36AD0, Traes_5AS_148233785, Traes_5AS_25885E42A, Traes_5AS_317F1D8A8, Traes_5AS_33D153457,
Traes_5AS_385093B54, Traes_5AS_4436E768F, Traes_5AS_4DE17B779, Traes_5AS_4DE17B7791, Traes_5AS_50A2496B9, Traes_5AS_540B9E84B, Traes_5AS_73B14A3CC, Traes_5AS_8A3C47D2F, Traes_5AS_8DF82307C, Traes_5AS_8DF82307C1, Traes_5AS_8DF82307C2, Traes_5AS_8DF82307C3, Traes_5AS_8E65AC5F9, Traes_5AS_92B909FC9, Traes_5AS_940154479, Traes_5AS_D0B1C2E88, Traes_5AS_D516C8F17, Traes_5AS_EEB8BBB6B, Traes_5AS_F606486BB, Traes_5BL_03FFF4328, Traes_5BL_05FF2D861, Traes_5BL_063A12847, Traes_5BL_0992ADD0A, Traes_5BL_0A3D332A8, Traes_5BL_0D1F36AD0,
Traes_5BL_0D1F36AD01, Traes_5BL_0E30008D3, Traes_5BL_148233785, Traes_5BL_16E2C48B8, Traes_5BL_1A516CAB5, Traes_5BL_1D3F1BCC2, Traes_5BL_1FC1BC551, Traes_5BL_23101F4FA, Traes_5BL_264CF5D38, Traes_5BL_2B4C22EDA, Traes_5BL_2B820864F, Traes_5BL_3708D914A, Traes_5BL_3B0AA08A8, Traes_5BL_42BEB52D1, Traes_5BL_4819963FB, Traes_5BL_48527F5011, Traes_5BL_4BD0ED173, Traes_5BL_4C6D90DDC, Traes_5BL_4E18D2CA5, Traes_5BL_4E2EA732F, Traes_5BL_543FFDDA1, Traes_5BL_59E02504D, Traes_5BL_5CB08E0E5, Traes_5BL_5F094392E, Traes_5BL_621EC49171,
Traes_5BL_622C9BE43, Traes_5BL_64352E290, Traes_5BL_64C4C409F, Traes_5BL_6E109E397, Traes_5BL_6E99418D1, Traes_5BL_727BB29E0, Traes_5BL_76435E271, Traes_5BL_79B792C51, Traes_5BL_7B45B85A1, Traes_5BL_7B8B34C59, Traes_5BL_7E88C4FFF, Traes_5BL_7FAA89DF3, Traes_5BL_80B490E25, Traes_5BL_847F410C2, Traes_5BL_87FCC093C, Traes_5BL_9868BB79F, Traes_5BL_9C722323F, Traes_5BL_B13FC8690, Traes_5BL_B580E79BC, Traes_5BL_B773267F4, Traes_5BL_B7A9A15FF, Traes_5BL_B7D327C5B, Traes_5BL_BE78D7104, Traes_5BL_BE7C09C79, Traes_5BL_C02AFB6C4,
Traes_5BL_C05A786BB, Traes_5BL_C17FFBEB8, Traes_5BL_C18A5BEAF, Traes_5BL_C3FDCBE71, Traes_5BL_C418AC43A, Traes_5BL_C744B727D, Traes_5BL_CD93C29F2, Traes_5BL_D08DBBCF91, Traes_5BL_D42BB7A0C, Traes_5BL_D448CB984, Traes_5BL_D45BBFEBC, Traes_5BL_D4724C881, Traes_5BL_D8D745F37, Traes_5BL_DA4CA26BA, Traes_5BL_DAE1BD995, Traes_5BL_EA6AC1307, Traes_5BL_EB722B0F0, Traes_5BL_EC1F3715B1, Traes_5BL_EEB8BBB6B, Traes_5BL_F112FA40E, Traes_5BL_F5D379AFC, Traes_5BS_005D97445, Traes_5BS_023FE7BDB, Traes_5BS_02AC41CB1, Traes_5BS_07B1F2F4F,
Traes_5BS_087C14AE6, Traes_5BS_0B653DCAE, Traes_5BS_0CFE2E495, Traes_5BS_2662C1633, Traes_5BS_5F964C9F1, Traes_5BS_685364484, Traes_5BS_76F94B284, Traes_5BS_795D8A154, Traes_5BS_7B45B85A1, Traes_5BS_7DDBE5B89, Traes_5BS_8560EC011, Traes_5BS_8F4D38319, Traes_5BS_9FE1E88B8, Traes_5BS_B5A6A3EF7, Traes_5BS_B72CD04F2, Traes_5BS_BCC406654, Traes_5BS_BF98EB372, Traes_5BS_DE1BCB33F, Traes_5BS_DF2486215, Traes_5BS_E477F3E17, Traes_5BS_E903B34DB, Traes_5BS_F4517F3F8, Traes_5BS_F8604D316, Traes_5BS_FA51386D7, Traes_5DL_024D77406,
Traes_5DL_0B101612E, Traes_5DL_0CD05DCCD, Traes_5DL_101EA7D86, Traes_5DL_1178D0857, Traes_5DL_11FB72FD9, Traes_5DL_192FD9C3C, Traes_5DL_2333E47FD, Traes_5DL_25FA5CCA4, Traes_5DL_264309F34, Traes_5DL_265D8AFA9, Traes_5DL_282EFEC16, Traes_5DL_2B2A11FB4, Traes_5DL_2D156E093, Traes_5DL_2E02A59D2, Traes_5DL_33A1FAAF1, Traes_5DL_3524E357C, Traes_5DL_3A1F6A0F1, Traes_5DL_3ADB5FE6C, Traes_5DL_3E2F93587, Traes_5DL_42668D86E, Traes_5DL_432CC0CB0, Traes_5DL_5479C0EDF, Traes_5DL_5FAD4ED77, Traes_5DL_63DB7423A, Traes_5DL_6496B61C4,
Traes_5DL_64C6A2250, Traes_5DL_66DEEDDE0, Traes_5DL_682FB9F5A, Traes_5DL_6909BF32B, Traes_5DL_6B7B4772F, Traes_5DL_6CFCF395E, Traes_5DL_6E81BE289, Traes_5DL_701598D5F, Traes_5DL_73636254D, Traes_5DL_74373B21A, Traes_5DL_7953B077C, Traes_5DL_7A3A1FDF9, Traes_5DL_7DB30B711, Traes_5DL_834E4B05E, Traes_5DL_8C3E32714, Traes_5DL_91E973D76, Traes_5DL_92F6F4B82, Traes_5DL_97FE5E33B, Traes_5DL_991D44931, Traes_5DL_A11093627, Traes_5DL_A163E89E9, Traes_5DL_A2F035707, Traes_5DL_A986ED9BC, Traes_5DL_A9A62BF38, Traes_5DL_AB989ABB3,
Traes_5DL_ACE40E8ED, Traes_5DL_AF18B781D, Traes_5DL_AFDB303C7, Traes_5DL_B3BDC28CE, Traes_5DL_B4F2EAE56, Traes_5DL_B5A2D9515, Traes_5DL_B70062D0D, Traes_5DL_B83A30F03, Traes_5DL_B83A30F031, Traes_5DL_B83A30F032, Traes_5DL_B83A30F033, Traes_5DL_BA6A0FC20, Traes_5DL_BA9E03030, Traes_5DL_CC41A74F9, Traes_5DL_CFA00FCB1, Traes_5DL_D04202A0A, Traes_5DL_D30112BA7, Traes_5DL_D58768AC8, Traes_5DL_D6C622F06, Traes_5DL_EC68F7669, Traes_5DL_EE026513D, Traes_5DL_EE1D34501, Traes_5DL_F62190F0A1, Traes_5DL_F6CDA1585, Traes_5DL_F86CFD34B,
Traes_5DL_FAF23C705, Traes_5DL_FF25C03661, Traes_5DS_0C9500F2D1, Traes_5DS_0CF0A198C, Traes_5DS_0D1F36AD0, Traes_5DS_107805DE3, Traes_5DS_2177C8BF4, Traes_5DS_382F5FE0F, Traes_5DS_480E1D54E, Traes_5DS_620A46565, Traes_5DS_6674D49C0, Traes_5DS_6CBA32EA1, Traes_5DS_7E37A86A1, Traes_5DS_7FD4F7284, Traes_5DS_8D8699156, Traes_5DS_9E43338FA, Traes_5DS_A19DCED87, Traes_5DS_BC769C36E, Traes_5DS_CC88A09DA, Traes_5DS_ED8F03390, Traes_5DS_EDE40E6FD, Traes_5DS_F16F41A68, Traes_5DS_F52BF30AA, Traes_6AL_03D00DB3C, Traes_6AL_0D1F36AD0,
Traes_6AL_0E7FCC158, Traes_6AL_100DEEE3C, Traes_6AL_148233785, Traes_6AL_2ADDF7BC4, Traes_6AL_2C61320D2, Traes_6AL_37293D4A7, Traes_6AL_3A9CFCA56, Traes_6AL_405C35C05, Traes_6AL_498378B9E, Traes_6AL_505829E1C, Traes_6AL_562AE8B6E, Traes_6AL_598053351, Traes_6AL_60E7A9254, Traes_6AL_6EA52C7E6, Traes_6AL_7D4720127, Traes_6AL_80BEFCDCE, Traes_6AL_817634DE1, Traes_6AL_81F3E6BBB, Traes_6AL_89BBAB9FF, Traes_6AL_8C7AD9FA0, Traes_6AL_9181632DA1, Traes_6AL_989DD9AA1, Traes_6AL_A31E20493, Traes_6AL_AF316AD12, Traes_6AL_C44818558,
Traes_6AL_C78A4D4B5, Traes_6AL_C9D0A5ABC, Traes_6AL_CC6FB041A, Traes_6AL_D899E28BA, Traes_6AL_E321E35A0, Traes_6AL_E606EAC5E, Traes_6AL_E9693C7F1, Traes_6AL_E970EFE60, Traes_6AL_EEB8BBB6B, Traes_6AL_F248DBCCB, Traes_6AL_F717679DE, Traes_6AL_F88D04A4D, Traes_6AL_F9904D1D6, Traes_6AS_00A6CF44E, Traes_6AS_03DE950D5, Traes_6AS_056495771, Traes_6AS_073F38977, Traes_6AS_0D1F36AD0, Traes_6AS_11FB5D3A9, Traes_6AS_13E132E24, Traes_6AS_148233785, Traes_6AS_22ADA9FB1, Traes_6AS_3083D6F3A, Traes_6AS_34826E7A3, Traes_6AS_3976FF675,
Traes_6AS_3A487E68F, Traes_6AS_3CC6C63F9, Traes_6AS_466C52F9E, Traes_6AS_4CD99BEFB, Traes_6AS_4CD99BEFB1, Traes_6AS_4CD99BEFB2, Traes_6AS_541AE93BA, Traes_6AS_67671689C, Traes_6AS_90C614F01, Traes_6AS_A0E1270A1, Traes_6AS_A0F3D0F24, Traes_6AS_A137671B1, Traes_6AS_A88CB01FD, Traes_6AS_A8FB7313F, Traes_6AS_B20721C46, Traes_6AS_BB50B129B, Traes_6AS_E313203D0, Traes_6AS_E4D8385B0, Traes_6AS_E600231F2, Traes_6AS_F4245EE48, Traes_6AS_FC984D57D, Traes_6BL_090822FBB, Traes_6BL_09284AC15, Traes_6BL_148233785, Traes_6BL_2628A5E35,
Traes_6BL_29886FCC2, Traes_6BL_388FEBFD8, Traes_6BL_4B962DA1E, Traes_6BL_4F6CB9FE9, Traes_6BL_5799CD0CF, Traes_6BL_65ACC9354, Traes_6BL_6D1E03CE4, Traes_6BL_708F113B2, Traes_6BL_7588D9E19, Traes_6BL_75B0276B5, Traes_6BL_8BC02D0EC, Traes_6BL_914EEC255, Traes_6BL_92A65F04F, Traes_6BL_A87C5CF7D1, Traes_6BL_B2A8BBB52, Traes_6BL_BEDC64823, Traes_6BL_C5E39AA78, Traes_6BL_D3C5D9675, Traes_6BL_D94055950, Traes_6BL_D9956BC36, Traes_6BL_E1793636C, Traes_6BL_EB99D7696, Traes_6BL_EEB8BBB6B, Traes_6BL_F9C5225EC, Traes_6BL_FF251902D,
Traes_6BS_148233785, Traes_6BS_2024F2536, Traes_6BS_4235AFA5D, Traes_6BS_4A08F8CB0, Traes_6BS_6382F3A39, Traes_6BS_6BE056796, Traes_6BS_6C52EF030, Traes_6BS_6D5E36472, Traes_6BS_7EBEE9566, Traes_6BS_8C5C8E9E2, Traes_6BS_96BBFCC97, Traes_6BS_981E56D8C, Traes_6BS_9DFB8BB4D, Traes_6BS_A23A20DB8, Traes_6BS_A7B95AB92, Traes_6BS_A7DE5BFD1, Traes_6BS_A8981AF27, Traes_6BS_A9DFE9FA3, Traes_6BS_B70691D58, Traes_6BS_BBD5CBCE8, Traes_6BS_BDD764DA6, Traes_6BS_BE99D0C9A, Traes_6BS_C59326A9D, Traes_6BS_C73BCAF43, Traes_6BS_C921AEBA2,
Traes_6BS_E8BBBDB21, Traes_6BS_F44D1A710, Traes_6BS_F7467724F, Traes_6BS_F9576FD3D, Traes_6BS_FEF24AB5C, Traes_6DL_0B36E5627, Traes_6DL_0BDEC2CC7, Traes_6DL_0DA34D3EF, Traes_6DL_0DB1C44F9, Traes_6DL_128E95046, Traes_6DL_1CF44A67F, Traes_6DL_1FC63BA14, Traes_6DL_275FA4D5F, Traes_6DL_2D8B5D1AE, Traes_6DL_3019F176A, Traes_6DL_39276DDB6, Traes_6DL_3B9E63F04, Traes_6DL_3E7AA2990, Traes_6DL_3EB3F8CC3, Traes_6DL_4182E3FE4, Traes_6DL_4BEFF0A7F, Traes_6DL_4E7B81402, Traes_6DL_585DD5701, Traes_6DL_5DBBFECCE, Traes_6DL_64EDA85A0,
Traes_6DL_65C77E3BA, Traes_6DL_686ED046D, Traes_6DL_74673564D, Traes_6DL_7602EF847, Traes_6DL_77EB5C797, Traes_6DL_7FE53EC74, Traes_6DL_8D95F127B, Traes_6DL_909B865C0, Traes_6DL_90CA61E04, Traes_6DL_94DAE0F8E, Traes_6DL_94DCF0B70, Traes_6DL_9F5EE2FEE, Traes_6DL_AB48C2C57, Traes_6DL_AB806B5E5, Traes_6DL_B3C85001D, Traes_6DL_B7D1F212A, Traes_6DL_BCE522BB4, Traes_6DL_BDDF27A65, Traes_6DL_BF3D9B18F, Traes_6DL_BFC6B5E7C, Traes_6DL_C620B10AA, Traes_6DL_CE0F53F45, Traes_6DL_CFC4DC07B, Traes_6DL_D138ABD41, Traes_6DL_D2A372453,
Traes_6DL_D6D7A8220, Traes_6DL_DAD02B76C, Traes_6DL_DCA435697, Traes_6DL_DD82BD107, Traes_6DL_DEA235EE1, Traes_6DL_DEA235EE11, Traes_6DL_E73EE0D99, Traes_6DL_E84B04F49, Traes_6DL_EE1AF91D1, Traes_6DL_EEB8BBB6B, Traes_6DL_F1BADAEB7, Traes_6DL_F1BADAEB71, Traes_6DL_F1BE6CD84, Traes_6DL_F47CFC6D9, Traes_6DL_F77B2FEA0, Traes_6DL_FA861D610, Traes_6DS_016F70618, Traes_6DS_04FCFB069, Traes_6DS_0C4AFE088, Traes_6DS_148233785, Traes_6DS_18C6E11D3, Traes_6DS_207D94B97, Traes_6DS_2E767B57A, Traes_6DS_2F77E1434, Traes_6DS_4B55F4A4A,
Traes_6DS_4B92712B4, Traes_6DS_4F59B121E, Traes_6DS_4F59B121E1, Traes_6DS_548140E5A, Traes_6DS_5EE5BC9B3, Traes_6DS_6E6C08922, Traes_6DS_75148C7DB, Traes_6DS_7A1EB4B66, Traes_6DS_8CB5C0B1E, Traes_6DS_90ECF2509, Traes_6DS_948258DD9, Traes_6DS_98585F07B, Traes_6DS_988893F1C, Traes_6DS_9C50DA0DE, Traes_6DS_9DF272FBB, Traes_6DS_A10929E90, Traes_6DS_B792C9D1E, Traes_6DS_C04E71D8F, Traes_6DS_C34AC534E, Traes_6DS_CD2A1839B, Traes_6DS_E0E61231E, Traes_6DS_E72E5DE3F, Traes_6DS_EEB8BBB6B, Traes_6DS_F4ACB6633, Traes_7AL_148233785,
Traes_7AL_1545070CC, Traes_7AL_21A57AB64, Traes_7AL_45488507B, Traes_7AL_4842B84BF, Traes_7AL_4DAAB4C8D, Traes_7AL_5AD2BD98D, Traes_7AL_5ECAF4986, Traes_7AL_60C568106, Traes_7AL_639740846, Traes_7AL_63D870B5F, Traes_7AL_72A908F12, Traes_7AL_8AE350A91, Traes_7AL_8C16101E8, Traes_7AL_93088D1A8, Traes_7AL_9C5630A4A, Traes_7AL_AE202E2D8, Traes_7AL_BAC282382, Traes_7AL_DC7BE7925, Traes_7AL_DDAB0477C, Traes_7AL_E34303AF4, Traes_7AL_EEB8BBB6B, Traes_7AL_FA983723C, Traes_7AL_FEF311A79, Traes_7AS_034BAA529, Traes_7AS_147156DB5,
Traes_7AS_148233785, Traes_7AS_1C7F06427, Traes_7AS_1D9C41F74, Traes_7AS_233250416, Traes_7AS_23D2CB8A0, Traes_7AS_330661F08, Traes_7AS_3AB25BFAB, Traes_7AS_426822443, Traes_7AS_4AC3F49A7, Traes_7AS_530C355B4, Traes_7AS_56E482DF2, Traes_7AS_5B2A1DBC1, Traes_7AS_5B2A1DBC11, Traes_7AS_6200CA75A, Traes_7AS_6FB647538, Traes_7AS_70CBDDEA3, Traes_7AS_8257B2226, Traes_7AS_86D1B6516, Traes_7AS_947F68097, Traes_7AS_A7DF7768E, Traes_7AS_AEBBB2DDE, Traes_7AS_B39DF1E58, Traes_7AS_C8EC43BEB, Traes_7AS_D9E567D66, Traes_7AS_E1C013ADE,
Traes_7AS_E776320F5, Traes_7AS_EB1CA0A27, Traes_7AS_F4CB56A84, Traes_7AS_F9A1B45D1, Traes_7AS_FF757AF79, Traes_7BL_089B1D980, Traes_7BL_0D1F36AD0, Traes_7BL_148233785, Traes_7BL_1FDACC5A8, Traes_7BL_24E462589, Traes_7BL_2AB6A85CF, Traes_7BL_357D2CB7B, Traes_7BL_50B7AAED2, Traes_7BL_52E2D8300, Traes_7BL_6BF235DE5, Traes_7BL_6C0C9C803, Traes_7BL_6C172D96D, Traes_7BL_79DA76E6C, Traes_7BL_8A0171EF6, Traes_7BL_921223501, Traes_7BL_9F1904C9A, Traes_7BL_AB9FDE4F2, Traes_7BL_AC4C08362, Traes_7BL_BDDD549E1, Traes_7BL_BDDD549E11,
Traes_7BL_CE48C2C01, Traes_7BL_D2BF5D4B2, Traes_7BL_D6F1FB693, Traes_7BL_D6F1FB6931, Traes_7BL_D95AFEC59, Traes_7BL_E58759E7A, Traes_7BL_ED87A0903, Traes_7BL_EEB8BBB6B, Traes_7BL_F01C92FC7, Traes_7BL_F590C0638, Traes_7BS_009027030, Traes_7BS_01D1666F6, Traes_7BS_07405BFF0, Traes_7BS_0D873E26F, Traes_7BS_13BE18136, Traes_7BS_148233785, Traes_7BS_3FD792335, Traes_7BS_4985F31A7, Traes_7BS_4F102566C, Traes_7BS_593B01A68, Traes_7BS_7002D209B, Traes_7BS_819AA1BA6, Traes_7BS_81B6CE449, Traes_7BS_8FEE1B12F, Traes_7BS_96AC64708,
Traes_7BS_A67E74CAD, Traes_7BS_A7358355C, Traes_7BS_B1A43BB17, Traes_7BS_BDFACE12B, Traes_7BS_C25A31FF8, Traes_7BS_C33DC08F4, Traes_7BS_D1EE3AD14, Traes_7BS_D1EE3AD141, Traes_7BS_D8BBF38F6, Traes_7BS_E0B332A33, Traes_7BS_E33CBE41D, Traes_7BS_E557BF901, Traes_7BS_E7E18F6CC, Traes_7BS_E84316DC2, Traes_7BS_EB885CA17, Traes_7BS_EE60AF1AE, Traes_7DL_04127E6DC, Traes_7DL_04379C790, Traes_7DL_0ACD47ECC, Traes_7DL_0C5D45BFA, Traes_7DL_0D1F36AD0, Traes_7DL_0DAA7085B, Traes_7DL_148233785, Traes_7DL_1C33E7915, Traes_7DL_2058A21B2,
Traes_7DL_295E0878C, Traes_7DL_32DDF297F, Traes_7DL_3D1B0E3A5, Traes_7DL_4CF94CD8F, Traes_7DL_4EC2E9B73, Traes_7DL_53DB0C6B3, Traes_7DL_5BA698633, Traes_7DL_5C834D986, Traes_7DL_5DF358135, Traes_7DL_639F73B6C, Traes_7DL_69965183A, Traes_7DL_6E8C2857D, Traes_7DL_77A6A7FBF, Traes_7DL_7857A455A, Traes_7DL_7AF52054F, Traes_7DL_7D4AD2BC2, Traes_7DL_87A7D324B, Traes_7DL_94D5F8AFE, Traes_7DL_A215C1409, Traes_7DL_A9EF00572, Traes_7DL_AAAA8E765, Traes_7DL_B71A36491, Traes_7DL_B967AF451, Traes_7DL_BBB690AC1, Traes_7DL_C02223E00,
Traes_7DL_C69662E29, Traes_7DL_EB58F3521, Traes_7DL_F2DDC826F, Traes_7DS_148233785, Traes_7DS_1932A682E, Traes_7DS_1932A682E1, Traes_7DS_1C2DF2E84, Traes_7DS_1D4E52BA5, Traes_7DS_20F65004A, Traes_7DS_255D13EDA, Traes_7DS_2F85171CE, Traes_7DS_38706E32E, Traes_7DS_43301AF73, Traes_7DS_43B1D294B, Traes_7DS_475A0EAAC, Traes_7DS_56E7C44DB, Traes_7DS_58DD91508, Traes_7DS_598A2EC31, Traes_7DS_6334E98E0, Traes_7DS_6A4519319, Traes_7DS_6C98D66C7, Traes_7DS_784E5AA2B, Traes_7DS_8012AEEBA, Traes_7DS_82EB82727, Traes_7DS_88A1B6762,
Traes_7DS_88B703F52, Traes_7DS_91919D1CC, Traes_7DS_9AC0184B3, Traes_7DS_A141977C7, Traes_7DS_B20F90544, Traes_7DS_C3D11EF3F, Traes_7DS_D05C22D58, Traes_7DS_E70DBD2D7, Traes_7DS_E76D0515D, Traes_7DS_F0C3BC9B5, Traes_7DS_F10302810, Traes_7DS_FC69161DE

Regulon: Traes_1AS_1432A2F79 targets
